Erythritol degradation in Muricoccus pecuniae

Class: Carbohydrate metabolism. Proteins placed by automatic annotation (unreviewed entries).

Member: L-erythrulose-1-phosphate isomerase (EC 5.3.1.33). Genes: tpiA (FHS87_001497, A0A840XXF7)
  L-erythrulose 1-phosphate = D-erythrulose 4-phosphate [RHEA:49588]
